Lipoic acid metabolism - Thermus aquaticus
KEGG pathway taq00785
Organism: Thermus aquaticus (Prokaryotes > Bacteria > Deinococcota > Thermus)
The steps and any description are KEGG's general ones. This genome's genes are matched to them by orthology.
Class: Metabolism > Metabolism of cofactors and vitamins

## Pyruvate oxidation, pyruvate => acetyl-CoA (module M00307, complete in this genome)
1) Pyruvate + Thiamin diphosphate => 2-(alpha-Hydroxyethyl)thiamine diphosphate. Pyruvate + Thiamin diphosphate <=> 2-(alpha-Hydroxyethyl)thiamine diphosphate + CO2 (R00014, EC 1.2.4.1). Catalysed by pyruvate dehydrogenase E1 component subunit alpha: TO73_1096; pyruvate dehydrogenase E1 component subunit beta: TO73_1095; pyruvate dehydrogenase E1 component: TO73_2201.
2) 2-(alpha-Hydroxyethyl)thiamine diphosphate + Enzyme N6-(lipoyl)lysine <=> [Dihydrolipoyllysine-residue acetyltransferase] S-acetyldihydrolipoyllysine + Thiamin diphosphate (R03270, EC 1.2.4.1). Catalysed by pyruvate dehydrogenase E1 component subunit alpha: TO73_1096; pyruvate dehydrogenase E1 component subunit beta: TO73_1095; pyruvate dehydrogenase E1 component: TO73_2201.
3) [Dihydrolipoyllysine-residue acetyltransferase] S-acetyldihydrolipoyllysine => Acetyl-CoA + Enzyme N6-(dihydrolipoyl)lysine. Acetyl-CoA + Enzyme N6-(dihydrolipoyl)lysine <=> CoA + [Dihydrolipoyllysine-residue acetyltransferase] S-acetyldihydrolipoyllysine (R02569, EC 2.3.1.12). Catalysed by pyruvate dehydrogenase E2 component (dihydrolipoyllysine-residue acetyltransferase): TO73_2200.
  Alternative to steps 1-3: Pyruvate => Acetyl-CoA. Pyruvate + CoA + NAD+ <=> Acetyl-CoA + CO2 + NADH + H+ (R00209, EC 1.2.1.104). Catalysed by pyruvate dehydrogenase E1 component subunit alpha: TO73_1096; pyruvate dehydrogenase E1 component subunit beta: TO73_1095; pyruvate dehydrogenase E1 component: TO73_2201; dihydrolipoyl dehydrogenase: TO73_0136, TO73_0156; pyruvate dehydrogenase E2 component (dihydrolipoyllysine-residue acetyltransferase): TO73_2200.
4) Enzyme N6-(dihydrolipoyl)lysine <=> Enzyme N6-(lipoyl)lysine. Enzyme N6-(dihydrolipoyl)lysine + NAD+ <=> Enzyme N6-(lipoyl)lysine + NADH + H+ (R07618, EC 1.8.1.4). Catalysed by dihydrolipoyl dehydrogenase: TO73_0136, TO73_0156.

## Lipoic acid biosynthesis, plants and bacteria, octanoyl-ACP => dihydrolipoyl-E2/H (module M00881, complete in this genome)
1) Octanoyl-[acp] => [Lipoyl-carrier protein E2]-N6-octanoyl-L-lysine. Octanoyl-[acp] + Lipoyl-carrier protein E2 <=> [Lipoyl-carrier protein E2]-N6-octanoyl-L-lysine + Acyl-carrier protein (R12427, EC 2.3.1.181). Catalysed by lipoyl(octanoyl) transferase: TO73_0132.
2) [Lipoyl-carrier protein E2]-N6-octanoyl-L-lysine => Enzyme N6-(dihydrolipoyl)lysine. [Lipoyl-carrier protein E2]-N6-octanoyl-L-lysine + [Fe-S] cluster scaffold protein carrying a [4Fe-4S]2+ cluster + 2 S-Adenosyl-L-methionine + 2 Reduced [2Fe-2S] ferredoxin + 8 H+ <=> Enzyme N6-(dihydrolipoyl)lysine + [Fe-S] cluster scaffold protein + 2 Hydrogen sulfide + 4 Fe2+ + 2 L-Methionine + 2 5'-Deoxyadenosine + 2 Oxidized [2Fe-2S] ferredoxin (R12423, EC 2.8.1.8). Catalysed by lipoyl synthase: TO73_0133.
3) From the substrate of step 1: Octanoyl-[acp] => [Glycine cleavage system H]-N6-octanoyl-L-lysine. Octanoyl-[acp] + Glycine cleavage system H <=> [Glycine cleavage system H]-N6-octanoyl-L-lysine + Acyl-carrier protein (R12428, EC 2.3.1.181). Catalysed by lipoyl(octanoyl) transferase: TO73_0132.
4) [Glycine cleavage system H]-N6-octanoyl-L-lysine => Dihydrolipoylprotein. [Glycine cleavage system H]-N6-octanoyl-L-lysine + [Fe-S] cluster scaffold protein carrying a [4Fe-4S]2+ cluster + 2 S-Adenosyl-L-methionine + 2 Reduced [2Fe-2S] ferredoxin + 8 H+ <=> Dihydrolipoylprotein + [Fe-S] cluster scaffold protein + 2 Hydrogen sulfide + 4 Fe2+ + 2 L-Methionine + 2 5'-Deoxyadenosine + 2 Oxidized [2Fe-2S] ferredoxin (R12424, EC 2.8.1.8). Catalysed by lipoyl synthase: TO73_0133.

## Glycine cleavage system (module M00621, complete in this genome)
1) Glycine + Lipoylprotein <=> [Protein]-S8-aminomethyldihydrolipoyllysine + CO2 (R03425, EC 1.4.4.2). Catalysed by glycine cleavage system P protein (glycine dehydrogenase) subunit 1: TO73_1777; glycine cleavage system P protein (glycine dehydrogenase) subunit 2: TO73_1776.
2) [Protein]-S8-aminomethyldihydrolipoyllysine + Tetrahydrofolate <=> Dihydrolipoylprotein + 5,10-Methylenetetrahydrofolate + Ammonia (R04125, EC 2.1.2.10). Catalysed by glycine cleavage system T protein (aminomethyltransferase): TO73_1779.
3) Dihydrolipoylprotein <=> Lipoylprotein. Dihydrolipoylprotein + NAD+ <=> Lipoylprotein + NADH + H+ (R03815, EC 1.8.1.4). Catalysed by dihydrolipoyl dehydrogenase: TO73_0136, TO73_0156.
4) From the substrate of step 2: Glycine + Tetrahydrofolate => Ammonia + 5,10-Methylenetetrahydrofolate. Glycine + Tetrahydrofolate + NAD+ <=> 5,10-Methylenetetrahydrofolate + Ammonia + CO2 + NADH + H+ (R01221, EC 1.4.1.27). Catalysed by glycine cleavage system P protein (glycine dehydrogenase) subunit 1: TO73_1777; glycine cleavage system P protein (glycine dehydrogenase) subunit 2: TO73_1776; dihydrolipoyl dehydrogenase: TO73_0136, TO73_0156; glycine cleavage system T protein (aminomethyltransferase): TO73_1779; glycine cleavage system H protein: TO73_1778.

## Further reactions
  Links Enzyme N6-(dihydrolipoyl)lysine + 2-Methylpropanoyl-CoA and [Dihydrolipoyllysine-residue (2-methylpropanoyl)transferase] S-(2-methylpropanoyl)dihydrolipoyllysine. 2-Methylpropanoyl-CoA + Enzyme N6-(dihydrolipoyl)lysine <=> CoA + [Dihydrolipoyllysine-residue (2-methylpropanoyl)transferase] S-(2-methylpropanoyl)dihydrolipoyllysine (R02662, EC 2.3.1.168). Catalysed by 2-oxoisovalerate dehydrogenase E2 component (dihydrolipoyl transacylase): TO73_0137.
  Links Enzyme N6-(dihydrolipoyl)lysine + (S)-2-Methylbutanoyl-CoA and [Dihydrolipoyllysine-residue (2-methylpropanoyl)transferase] S-(2-methylbutanoyl)dihydrolipoyllysine. (S)-2-Methylbutanoyl-CoA + Enzyme N6-(dihydrolipoyl)lysine <=> CoA + [Dihydrolipoyllysine-residue (2-methylpropanoyl)transferase] S-(2-methylbutanoyl)dihydrolipoyllysine (R03174, EC 2.3.1.168). Catalysed by 2-oxoisovalerate dehydrogenase E2 component (dihydrolipoyl transacylase): TO73_0137.
  Links Enzyme N6-(dihydrolipoyl)lysine + 3-Methylbutanoyl-CoA and [Dihydrolipoyllysine-residue (2-methylpropanoyl)transferase] S-(3-methylbutanoyl)dihydrolipoyllysine. 3-Methylbutanoyl-CoA + Enzyme N6-(dihydrolipoyl)lysine <=> CoA + [Dihydrolipoyllysine-residue (2-methylpropanoyl)transferase] S-(3-methylbutanoyl)dihydrolipoyllysine (R04097, EC 2.3.1.168). Catalysed by 2-oxoisovalerate dehydrogenase E2 component (dihydrolipoyl transacylase): TO73_0137.
  2-Oxoglutarate + Thiamin diphosphate => 3-Carboxy-1-hydroxypropyl-ThPP. 2-Oxoglutarate + Thiamin diphosphate <=> 3-Carboxy-1-hydroxypropyl-ThPP + CO2 (R00621, EC 1.2.4.2). Catalysed by 2-oxoglutarate dehydrogenase E1 component: TO73_0154.
  3-Carboxy-1-hydroxypropyl-ThPP + Enzyme N6-(lipoyl)lysine <=> [Dihydrolipoyllysine-residue succinyltransferase] S-succinyldihydrolipoyllysine + Thiamin diphosphate (R03316, EC 1.2.4.2). Catalysed by 2-oxoglutarate dehydrogenase E1 component: TO73_0154.
  Links Thiamin diphosphate + 3-Methyl-2-oxobutanoic acid and 2-Methyl-1-hydroxypropyl-ThPP. 3-Methyl-2-oxobutanoic acid + Thiamin diphosphate <=> 2-Methyl-1-hydroxypropyl-ThPP + CO2 (R07599, EC 1.2.4.4). Catalysed by 2-oxoisovalerate dehydrogenase E1 component subunit alpha: TO73_0140; 2-oxoisovalerate dehydrogenase E1 component subunit beta: TO73_0139.
  Links 2-Methyl-1-hydroxypropyl-ThPP + Enzyme N6-(lipoyl)lysine and Thiamin diphosphate + [Dihydrolipoyllysine-residue (2-methylpropanoyl)transferase] S-(2-methylpropanoyl)dihydrolipoyllysine. 2-Methyl-1-hydroxypropyl-ThPP + Enzyme N6-(lipoyl)lysine <=> [Dihydrolipoyllysine-residue (2-methylpropanoyl)transferase] S-(2-methylpropanoyl)dihydrolipoyllysine + Thiamin diphosphate (R07600, EC 1.2.4.4). Catalysed by 2-oxoisovalerate dehydrogenase E1 component subunit alpha: TO73_0140; 2-oxoisovalerate dehydrogenase E1 component subunit beta: TO73_0139.
  Links Thiamin diphosphate + 4-Methyl-2-oxopentanoate and 3-Methyl-1-hydroxybutyl-ThPP. 4-Methyl-2-oxopentanoate + Thiamin diphosphate <=> 3-Methyl-1-hydroxybutyl-ThPP + CO2 (R07601, EC 1.2.4.4). Catalysed by 2-oxoisovalerate dehydrogenase E1 component subunit alpha: TO73_0140; 2-oxoisovalerate dehydrogenase E1 component subunit beta: TO73_0139.
  Links 3-Methyl-1-hydroxybutyl-ThPP + Enzyme N6-(lipoyl)lysine and Thiamin diphosphate + [Dihydrolipoyllysine-residue (2-methylpropanoyl)transferase] S-(3-methylbutanoyl)dihydrolipoyllysine. 3-Methyl-1-hydroxybutyl-ThPP + Enzyme N6-(lipoyl)lysine <=> [Dihydrolipoyllysine-residue (2-methylpropanoyl)transferase] S-(3-methylbutanoyl)dihydrolipoyllysine + Thiamin diphosphate (R07602, EC 1.2.4.4). Catalysed by 2-oxoisovalerate dehydrogenase E1 component subunit alpha: TO73_0140; 2-oxoisovalerate dehydrogenase E1 component subunit beta: TO73_0139.
  Links Thiamin diphosphate + (S)-3-Methyl-2-oxopentanoic acid and 2-Methyl-1-hydroxybutyl-ThPP. (S)-3-Methyl-2-oxopentanoic acid + Thiamin diphosphate <=> 2-Methyl-1-hydroxybutyl-ThPP + CO2 (R07603, EC 1.2.4.4). Catalysed by 2-oxoisovalerate dehydrogenase E1 component subunit alpha: TO73_0140; 2-oxoisovalerate dehydrogenase E1 component subunit beta: TO73_0139.
  Links 2-Methyl-1-hydroxybutyl-ThPP + Enzyme N6-(lipoyl)lysine and Thiamin diphosphate + [Dihydrolipoyllysine-residue (2-methylpropanoyl)transferase] S-(2-methylbutanoyl)dihydrolipoyllysine. 2-Methyl-1-hydroxybutyl-ThPP + Enzyme N6-(lipoyl)lysine <=> [Dihydrolipoyllysine-residue (2-methylpropanoyl)transferase] S-(2-methylbutanoyl)dihydrolipoyllysine + Thiamin diphosphate (R07604, EC 1.2.4.4). Catalysed by 2-oxoisovalerate dehydrogenase E1 component subunit alpha: TO73_0140; 2-oxoisovalerate dehydrogenase E1 component subunit beta: TO73_0139.
  [Dihydrolipoyllysine-residue succinyltransferase] S-glutaryldihydrolipoyllysine => Enzyme N6-(dihydrolipoyl)lysine + Glutaryl-CoA. Glutaryl-CoA + Enzyme N6-(dihydrolipoyl)lysine <=> CoA + [Dihydrolipoyllysine-residue succinyltransferase] S-glutaryldihydrolipoyllysine (R02571, EC 2.3.1.61). Catalysed by 2-oxoglutarate dehydrogenase E2 component (dihydrolipoamide succinyltransferase): TO73_0155.
  [Dihydrolipoyllysine-residue succinyltransferase] S-succinyldihydrolipoyllysine => Succinyl-CoA + Enzyme N6-(dihydrolipoyl)lysine. Succinyl-CoA + Enzyme N6-(dihydrolipoyl)lysine <=> CoA + [Dihydrolipoyllysine-residue succinyltransferase] S-succinyldihydrolipoyllysine (R02570, EC 2.3.1.61). Catalysed by 2-oxoglutarate dehydrogenase E2 component (dihydrolipoamide succinyltransferase): TO73_0155.

## Modules complete in this genome
  Glycine cleavage system (M00621)
  Pyruvate oxidation, pyruvate => acetyl-CoA (M00307)
  Lipoic acid biosynthesis, plants and bacteria, octanoyl-ACP => dihydrolipoyl-E2/H (M00881)
